Phenylalanine, tyrosine and tryptophan biosynthesis - Virgibacillus necropolis
KEGG pathway vne00400
Organism: Virgibacillus necropolis (Prokaryotes > Bacteria > Bacilli > Virgibacillus)
Projected from a reference pathway through KEGG orthologs, so not all of it need apply to this organism.
Class: Metabolism > Amino acid metabolism

## Shikimate pathway, phosphoenolpyruvate + erythrose-4P => chorismate (module M00022, complete in this genome)
(1) Phosphoenolpyruvate + D-Erythrose 4-phosphate => 2-Dehydro-3-deoxy-D-arabino-heptonate 7-phosphate. Phosphoenolpyruvate + D-Erythrose 4-phosphate + H2O <=> 2-Dehydro-3-deoxy-D-arabino-heptonate 7-phosphate + Orthophosphate (R01826, EC 2.5.1.54). Catalysed by 3-deoxy-7-phosphoheptulonate synthase / chorismate mutase: CFK40_14070.
(2) 2-Dehydro-3-deoxy-D-arabino-heptonate 7-phosphate => 3-Dehydroquinate. 2-Dehydro-3-deoxy-D-arabino-heptonate 7-phosphate <=> 3-Dehydroquinate + Orthophosphate (R03083, EC 4.2.3.4). Catalysed by 3-dehydroquinate synthase: CFK40_11070.
(3) 3-Dehydroquinate <=> 3-Dehydroshikimate. 3-Dehydroquinate <=> 3-Dehydroshikimate + H2O (R03084, EC 4.2.1.10). Catalysed by 3-dehydroquinate dehydratase II: aroQ (CFK40_09735).
(4) 3-Dehydroshikimate <=> Shikimate. Shikimate + NADP+ <=> 3-Dehydroshikimate + NADPH + H+ (R02413, EC 1.1.1.25). Catalysed by shikimate dehydrogenase: aroE (CFK40_09120).
(5) Shikimate => Shikimate 3-phosphate. ATP + Shikimate <=> ADP + Shikimate 3-phosphate (R02412, EC 2.7.1.71). Catalysed by shikimate kinase: CFK40_09590.
(6) Shikimate 3-phosphate <=> 5-O-(1-Carboxyvinyl)-3-phosphoshikimate. Phosphoenolpyruvate + Shikimate 3-phosphate <=> Orthophosphate + 5-O-(1-Carboxyvinyl)-3-phosphoshikimate (R03460, EC 2.5.1.19). Catalysed by 3-phosphoshikimate 1-carboxyvinyltransferase: aroA (CFK40_11075).
(7) 5-O-(1-Carboxyvinyl)-3-phosphoshikimate => Chorismate. 5-O-(1-Carboxyvinyl)-3-phosphoshikimate <=> Chorismate + Orthophosphate (R01714, EC 4.2.3.5). Catalysed by chorismate synthase: CFK40_11065.

## Tryptophan biosynthesis, chorismate => tryptophan (module M00023, complete in this genome)
(1) Chorismate => Anthranilate. Chorismate + Ammonia <=> Anthranilate + Pyruvate + H2O (R00985, EC 4.1.3.27). Catalysed by anthranilate synthase component I: CFK40_20535; anthranilate synthase component II: CFK40_20540. Alternatively: Chorismate + L-Glutamine <=> Anthranilate + Pyruvate + L-Glutamate (R00986, EC 4.1.3.27). Catalysed by anthranilate synthase component I: CFK40_20535; anthranilate synthase component II: CFK40_20540.
(2) Anthranilate <=> N-(5-Phospho-D-ribosyl)anthranilate. N-(5-Phospho-D-ribosyl)anthranilate + Diphosphate <=> Anthranilate + 5-Phospho-alpha-D-ribose 1-diphosphate (R01073, EC 2.4.2.18). Catalysed by anthranilate phosphoribosyltransferase: trpD (CFK40_20545).
(3) N-(5-Phospho-D-ribosyl)anthranilate <=> 1-(2-Carboxyphenylamino)-1-deoxy-D-ribulose 5-phosphate (R03509, EC 5.3.1.24). Catalysed by phosphoribosylanthranilate isomerase: CFK40_20555.
(4) 1-(2-Carboxyphenylamino)-1-deoxy-D-ribulose 5-phosphate <=> Indoleglycerol phosphate. 1-(2-Carboxyphenylamino)-1-deoxy-D-ribulose 5-phosphate <=> Indoleglycerol phosphate + CO2 + H2O (R03508, EC 4.1.1.48). Catalysed by indole-3-glycerol phosphate synthase: CFK40_20550.
(5) Indoleglycerol phosphate <=> L-Tryptophan. L-Serine + Indoleglycerol phosphate <=> L-Tryptophan + D-Glyceraldehyde 3-phosphate + H2O (R02722, EC 4.2.1.20). Catalysed by tryptophan synthase alpha chain: CFK40_20565; tryptophan synthase beta chain: trpB (CFK40_05575), trpB (CFK40_20560).

## Further reactions
- Chorismate <=> Prephenate (R01715, EC 5.4.99.5). Catalysed by 3-deoxy-7-phosphoheptulonate synthase / chorismate mutase: CFK40_14070.
- Prephenate => Phenylpyruvate. Prephenate <=> Phenylpyruvate + H2O + CO2 (R01373, EC 4.2.1.51). Catalysed by prephenate dehydratase: CFK40_13785.
- Phenylpyruvate <=> L-Phenylalanine. L-Phenylalanine + 2-Oxoglutarate <=> Phenylpyruvate + L-Glutamate (R00694, EC 2.6.1.1, 2.6.1.9). Catalysed by aspartate aminotransferase: CFK40_11185; histidinol-phosphate aminotransferase: CFK40_14065, CFK40_20355.
- Prephenate <=> 3-(4-Hydroxyphenyl)pyruvate. Prephenate + NAD+ <=> 3-(4-Hydroxyphenyl)pyruvate + CO2 + NADH + H+ (R01728, EC 1.3.1.12). Catalysed by prephenate dehydrogenase: CFK40_14060.
- 3-(4-Hydroxyphenyl)pyruvate <=> L-Tyrosine. L-Tyrosine + 2-Oxoglutarate <=> 3-(4-Hydroxyphenyl)pyruvate + L-Glutamate (R00734, EC 2.6.1.1, 2.6.1.9). Catalysed by aspartate aminotransferase: CFK40_11185; histidinol-phosphate aminotransferase: CFK40_14065, CFK40_20355.
- L-Arogenate => L-Phenylalanine. L-Arogenate <=> L-Phenylalanine + H2O + CO2 (R00691, EC 4.2.1.51). Catalysed by prephenate dehydratase: CFK40_13785.
- Indoleglycerol phosphate <=> Indole. Indoleglycerol phosphate <=> Indole + D-Glyceraldehyde 3-phosphate (R02340, EC 4.2.1.20). Catalysed by tryptophan synthase alpha chain: CFK40_20565; tryptophan synthase beta chain: trpB.
- Indole => L-Tryptophan. L-Serine + Indole <=> L-Tryptophan + H2O (R00674, EC 4.2.1.20). Catalysed by tryptophan synthase alpha chain: CFK40_20565; tryptophan synthase beta chain: trpB.

## Modules complete in this genome
- Shikimate pathway, phosphoenolpyruvate + erythrose-4P => chorismate (M00022)
- Tryptophan biosynthesis, chorismate => tryptophan (M00023)
